A KEGG organism pathway
Organism: Anaerocolumna cellulosilytica (Prokaryotes > Bacteria > Clostridia > Anaerocolumna)
Derived from the reference map by orthology, which does not show that the pathway is active here.

Interactions and regulation (reference wiring, genes placed by orthology):
  Key: -> activation, -| inhibition, => induced expression, =| repressed expression, --- binding, -+- dissociation, ..> indirect effect, -/- lost interaction, ... state change.
  cheA_1/cheA_2/cheA_3 -> cheY_1/cheY_2/acsn021_28030 [cheY]; cheB_1/cheB_2; acsn021_31100 [cheV] (phosphorylation)
  cheB_1/cheB_2 -> acsn021_08360 [mcp] group (acsn021_08360 [mcp], acsn021_08960 [mcp], acsn021_09780 [mcp], acsn021_10130 [mcp], acsn021_10330 [mcp], acsn021_12280 [mcp], acsn021_17070 [mcp], acsn021_20490 [mcp], acsn021_21930 [mcp], acsn021_25560 [mcp], acsn021_31240 [mcp], acsn021_31450 [mcp], acsn021_31730 [mcp], acsn021_36370 [mcp], acsn021_36380 [mcp], acsn021_36400 [mcp], acsn021_37790 [mcp], acsn021_38000 [mcp], acsn021_38570 [mcp], acsn021_39520 [mcp], acsn021_40320 [mcp], acsn021_43960 [mcp]) (demethylation, inhibition)
  acsn021_08360 [mcp] group -> the complex of cheW/cheW-2/acsn021_27910 [cheW] + cheA_1/cheA_2/cheA_3
  cheY_1/cheY_2/acsn021_28030 [cheY] ..> the complex of fliY + acsn021_28050 [fliM] + fliG
  cheY_1/cheY_2/acsn021_28030 [cheY] -+- cheC
  cheC --- cheD
  cheD -> acsn021_08360 [mcp] group
  the complex of fliY + acsn021_28050 [fliM] + fliG ..> the complex of acsn021_28080 [motA] + motB
  cheR_1/cheR_2 -> acsn021_08360 [mcp] group (methylation, inhibition)
  cheX -| cheY_1/cheY_2/acsn021_28030 [cheY] (dephosphorylation)
  fliY -| cheY_1/cheY_2/acsn021_28030 [cheY] (dephosphorylation)
  D-Ribose -> rbsB/acsn021_17940 [rbsB]/acsn021_38640 [rbsB]

Genes:
  acsn021_08360: methyl-accepting chemotaxis protein [K03406]
  acsn021_08960: methyl-accepting chemotaxis protein [K03406]
  acsn021_09780: hypothetical protein [K03406]
  acsn021_10130: methyl-accepting chemotaxis protein [K03406]
  acsn021_10330: hypothetical protein [K03406]
  acsn021_12280: methyl-accepting chemotaxis protein [K03406]
  acsn021_17070: methyl-accepting chemotaxis protein [K03406]
  acsn021_20490: methyl-accepting chemotaxis protein [K03406]
  acsn021_21930: methyl-accepting chemotaxis protein [K03406]
  acsn021_25560: methyl-accepting chemotaxis protein [K03406]
  acsn021_31240: methyl-accepting chemotaxis protein [K03406]
  acsn021_31450: methyl-accepting chemotaxis protein [K03406]
  acsn021_31730: methyl-accepting chemotaxis protein [K03406]
  acsn021_36370: hypothetical protein [K03406]
  acsn021_36380: hypothetical protein [K03406]
  acsn021_36400: chemotaxis protein [K03406]
  acsn021_37790: hypothetical protein [K03406]
  acsn021_38000: methyl-accepting chemotaxis protein [K03406]
  acsn021_38570: hypothetical protein [K03406]
  acsn021_39520: methyl-accepting chemotaxis protein [K03406]
  acsn021_40320: hypothetical protein [K03406]
  acsn021_43960: methyl-accepting chemotaxis protein [K03406]
  rbsB (acsn021_20920): ribose import binding protein RbsB [K10439]
  acsn021_17940: hypothetical protein [K10439]
  acsn021_38640: hypothetical protein [K10439]
  cheA_1 (acsn021_27920): chemotaxis protein CheA [K03407; EC 2.7.13.3]
  cheA_2 (acsn021_31750): chemotaxis protein CheA [K03407; EC 2.7.13.3]
  cheA_3 (acsn021_32600): chemotaxis protein CheA [K03407; EC 2.7.13.3]
  acsn021_27910: chemotaxis protein CheW [K03408]
  cheW (acsn021_31740): chemotaxis protein CheW [K03408]
  cheW-2 (acsn021_41960): chemotaxis protein CheW [K03408]
  acsn021_28030: response regulator [K03413]
  cheY_1 (acsn021_31760): chemotaxis protein CheY [K03413]
  cheY_2 (acsn021_32610): chemotaxis protein CheY [K03413]
  cheC (acsn021_27900): chemotaxis protein CheC [K03410]
  cheX (acsn021_02280): CheY-P phosphatase CheX [K03409]
  cheB_1 (acsn021_27930): chemotaxis response regulator protein-glutamate methylesterase [K03412; EC 3.1.1.61, 3.5.1.44]
  cheB_2 (acsn021_31710): chemotaxis response regulator protein-glutamate methylesterase [K03412; EC 3.1.1.61, 3.5.1.44]
  acsn021_31100: chemotaxis protein CheV [K03415]
  cheD (acsn021_27890): chemoreceptor glutamine deamidase CheD [K03411; EC 3.5.1.44]
  cheR_1 (acsn021_26810): chemotaxis protein methyltransferase [K00575; EC 2.1.1.80]
  cheR_2 (acsn021_31720): chemotaxis protein CheR [K00575; EC 2.1.1.80]
  fliG (acsn021_28180): flagellar motor switch protein FliG [K02410]
  acsn021_28050: flagellar motor switch protein FliM [K02416]
  fliY (acsn021_28040): flagellar motor switch phosphatase FliY [K02417]
  acsn021_28080: motility protein A [K02556]
  motB (acsn021_28070): chemotaxis protein MotB [K02557]

The pathway described above: Bacterial chemotaxis - Anaerocolumna cellulosilytica
KEGG pathway acel02030
Class: Cellular Processes > Cell motility
